One subsystem of EMBL GEMs Brachybacterium nesterenkovii CIP104813, a genome-scale metabolic model of Brachybacterium nesterenkovii CIP104813: 21 reactions and 19 genes.
The model file names no subsystems; reactions are grouped by the subsystem or pathway that their identifiers have in BiGG, VMH, KEGG or MetaCyc, so a group may be only a fragment of its pathway.

1. Acetylornithine deacetylase, EC 3.5.1.16
   N2-Acetyl-L-ornithine + H2O => Acetate + Ornithine  (cytosol)
   Genes: WP_087104782.1

2. Ornithine carbamoyltransferase, EC 2.1.3.3
   Carbamoyl phosphate + Ornithine <=> L-Citrulline + H+ + Phosphate  (cytosol)
   Genes: WP_087102398.1

3. Argininosuccinate synthase, EC 6.3.4.5
   L-Aspartate + ATP + L-Citrulline => AMP + N(omega)-(L-Arginino)succinate + H+ + Diphosphate  (cytosol)
   Genes: WP_087102402.1

4. Argininosuccinate lyase, EC 4.3.2.1
   N(omega)-(L-Arginino)succinate <=> L-Arginine + Fumarate  (cytosol)
   Genes: WP_087102404.1

5. Ornithine cyclodeaminase, EC 4.3.1.12
   Ornithine => Ammonium + L-Proline  (cytosol)
   Genes: WP_087104694.1

6. Proline dehydrogenase, EC 1.5.99.8
   FAD + L-Proline => 1-Pyrroline-5-carboxylate + FADH2 + H+  (cytosol)
   Genes: WP_087104537.1

7. 1-pyrroline-5-carboxylate dehydrogenase, EC 1.5.1.12
   1-Pyrroline-5-carboxylate + 2 H2O + NAD+ => L-Glutamate + H+ + NADH  (cytosol)
   Genes: WP_087104537.1

8. N-acetylglutamate synthase, EC 2.3.1.1
   Acetyl-CoA + L-Glutamate => N-Acetyl-L-glutamate + CoA + H+  (cytosol)
   Genes: WP_087102394.1 or WP_087103201.1 or WP_087103725.1

9. Acetylglutamate kinase, EC 2.7.2.8
   N-Acetyl-L-glutamate + ATP => N-Acetyl-L-glutamyl 5-phosphate + ADP  (cytosol)
   Genes: WP_087102414.1

10. N-acetyl-g-glutamyl-phosphate reductase, EC 1.2.1.38
   N-Acetyl-L-glutamate 5-semialdehyde + NADP+ + Phosphate <=> N-Acetyl-L-glutamyl 5-phosphate + H+ + NADPH  (cytosol)
   Genes: WP_087102392.1

11. Acetylornithine transaminase, EC 2.6.1.11
   N2-Acetyl-L-ornithine + 2-Oxoglutarate <=> N-Acetyl-L-glutamate 5-semialdehyde + L-Glutamate  (cytosol)
   Genes: WP_087102396.1

12. N-acetylornithine deacetylase
   N-Acetyl-L-glutamate 5-semialdehyde + H2O => Acetate + L-Glutamate 5-semialdehyde  (cytosol)
   Genes: WP_087104782.1

13. L-glutamate 5-semialdehyde dehydratase (spontaneous)
   L-Glutamate 5-semialdehyde => 1-Pyrroline-5-carboxylate + H+ + H2O  (cytosol)
   Genes: none (spontaneous)

14. Pyrroline-5-carboxylate reductase, EC 1.5.1.2
   1-Pyrroline-5-carboxylate + 2 H+ + NADPH => NADP+ + L-Proline  (cytosol)
   Genes: WP_087104303.1

15. Pyrroline-5-carboxylate reductase(nadh), EC 1.5.99.8
   1-Pyrroline-5-carboxylate + 2 H+ + NADH => NAD+ + L-Proline  (cytosol)
   Genes: WP_087104303.1

16. Glutamate 5-kinase, EC 2.7.2.11
   ATP + L-Glutamate => ADP + L-Glutamate 5-phosphate  (cytosol)
   Genes: WP_087104507.1

17. Glutamate-5-semialdehyde dehydrogenase, EC 1.2.1.41
   L-Glutamate 5-phosphate + H+ + NADPH => L-Glutamate 5-semialdehyde + NADP+ + Phosphate  (cytosol)
   Genes: WP_087104506.1

18. Glutamate 5 semialdehyde dehydrogenase, EC 1.2.1.41
   L-Glutamate 5-phosphate + H+ + NADH => L-Glutamate 5-semialdehyde + NAD+ + Phosphate  (cytosol)
   Genes: WP_087104506.1

19. Carbamoyl-phosphate synthase (glutamine-hydrolysing), EC 6.3.5.5
   2 ATP + L-Glutamine + H2O + Bicarbonate => 2 ADP + Carbamoyl phosphate + L-Glutamate + 2 H+ + Phosphate  (cytosol)
   Genes: WP_087102318.1 or WP_087102319.1

20. Succinate-semialdehyde dehydrogenase (NAD), EC 1.2.1.24
   H2O + NAD+ + Succinic semialdehyde => 2 H+ + NADH + Succinate  (cytosol)
   Genes: WP_087104330.1

21. Succinate-semialdehyde dehydrogenase (NADP), EC 1.2.1.79
   H2O + NADP+ + Succinic semialdehyde => 2 H+ + NADPH + Succinate  (cytosol)
   Genes: WP_087102051.1 or WP_087104330.1

Genes: WP_087102414.1, WP_087102394.1, WP_087103201.1, WP_087103725.1, WP_087104782.1, WP_087102396.1, WP_087102392.1, WP_087102404.1, WP_087102402.1, WP_087102318.1, WP_087102319.1, WP_087104506.1, WP_087104507.1, WP_087102398.1, WP_087104694.1, WP_087104537.1, WP_087104303.1, WP_087104330.1, WP_087102051.1

Subsystem: Arginine and proline metabolism